ALDH3A1: predicted functional interactions
Reactome functional interaction network. Organism: Homo sapiens.

ALDH3A1 has a predicted functional interaction (classifier score) with ALDH3A2 (0.91).